Pathway: RNA degradation - Latilactobacillus graminis
KEGG pathway lgm03018
Organism: Latilactobacillus graminis (Prokaryotes > Bacteria > Bacilli > Latilactobacillus)
Projected from a reference pathway through KEGG orthologs, so not all of it need apply to this organism.
Class: Genetic Information Processing > Folding, sorting and degradation

The correct processing, quality control and turnover of cellular RNA molecules are critical to many aspects in the expression of genetic information. In eukaryotes, two major pathways of mRNA decay exist and both pathways are initiated by poly(A) shortening of the mRNA. In the 5' to 3' pathway, this is followed by decapping which then permits the 5' to 3' exonucleolytic degradation of transcripts. In the 3' to 5' pathway, the exosome, a large multisubunit complex, plays a key role. The exosome exists in archaeal cells, too. In bacteria, endoribonuclease E, a key enzyme involved in RNA decay and processing, organizes a protein complex called degradosome. RNase E or R interacts with the phosphate-dependent exoribonuclease polynucleotide phosphorylase, DEAD-box helicases, and additional factors in the RNA-degrading complex.

## Genes
- LG542_06490: phosphopyruvate hydratase [K01689; EC 4.2.1.11]
- rnr (LG542_02885): ribonuclease R [K12573; EC 3.1.13.1]
- LG542_01910: DEAD/DEAH box helicase [K05592; EC 5.6.2.7]
- recQ (LG542_00595): DNA helicase RecQ [K03654; EC 5.6.2.4]
- LG542_05255: ATP-dependent DNA helicase RecQ [K03654; EC 5.6.2.4]
- rny (LG542_06790): ribonuclease Y [K18682; EC 3.1.-.-]
- LG542_05470: ribonuclease J [K12574; EC 3.1.-.-]
- LG542_05605: ribonuclease J [K12574; EC 3.1.-.-]
- pfkA (LG542_05320): 6-phosphofructokinase [K00850; EC 2.7.1.11]
- dnaK (LG542_03750): molecular chaperone DnaK [K04043]
- groL (LG542_07505): chaperonin GroEL [K04077; EC 5.6.1.7]
